A KEGG organism pathway
Organism: Lutra lutra (Eurasian river otter) (Eukaryotes > Animals > Mammals > Carnivora)
The steps and any description are KEGG's general ones. This genome's genes are matched to them by orthology.

Interactions and regulation (reference wiring, genes placed by orthology):
- Key: -> activation, -| inhibition, => induced expression, =| repressed expression, --- binding, -+- dissociation, ..> indirect effect, -/- lost interaction, ... state change.
- F7 -> Coagulation factor VIIa
- C3 -> Complement C3(H2O)
- the complex of Complement C3(H2O) + CFD -> Complement C3(H2O)/Complement factor Bb
- Complement C3(H2O)/Complement factor Bb -> C3
- C3 -> Complement component 3b
- SERPINC1/SERPINA5 -| Coagulation factor IXa
- the complex of Coagulation factor IXa + Coagulation factor VIIIa -> F10
- F10 -> Coagulation factor Xa
- the complex of VWF + F8 -> Coagulation factor VIIIa
- SERPINC1/SERPING1 -| Coagulation factor XIa; Coagulation factor XIIa; Plasma kallikrein
- Coagulation factor XIIa -> F11; KLKB1
- F11 -> Coagulation factor XIa
- Coagulation factor XIa -> F9
- F9 -> Coagulation factor IXa
- KLKB1 -> Plasma kallikrein
- Plasma kallikrein -> F12; KNG1; PLG
- F12 -> Coagulation factor XIIa
- KNG1 -> Bradykinin
- Bradykinin -> BDKRB1/BDKRB2
- PLG -> Plasmin
- Plasmin -> C3; C5
- C3 -> C3a anaphylatoxin
- C3a anaphylatoxin -> C3AR1
- C5 -> Complement component 5b; C5a anaphylatoxin
- C5a anaphylatoxin -> C5AR1
- SERPING1 -| C1QA group (C1QA, C1QB, C1QC, C1R, C1S); the complex of MBL2 + MASP1/MASP2
- C1QA group -> 125101520 [C4]; C2
- 125101520 [C4] -> Complement component 4b/Complement component 2a
- Complement component 4b/Complement component 2a -> C3
- C2 -> Complement component 4b/Complement component 2a
- the complex of MBL2 + MASP1/MASP2 -> 125101520 [C4]; C2
- CFD -> the complex of Complement C3(H2O) + CFB
- TFPI -| Coagulation factor VIIa; Coagulation factor Xa
- the complex of F3 + Coagulation factor VIIa -> F10
- the complex of Coagulation factor Xa + Coagulation factor Va -> F2
- F2 -> Thrombin
- Thrombin -> FGA/FGB/FGG; F13A1/F13B; F2R; F2RL2/F2RL3; CPB2; C3; C5
- F13A1/F13B -> Coagulation factor XIIIa
- CPB2 -| Plasmin
- FGA/FGB/FGG -> Fibrin
- F5 -> Coagulation factor Va
- SERPINA5 -| APC
- APC -| SERPINE1/SERPINA5/SERPINE2
- APC -> F2R
- SERPINE1/SERPINA5/SERPINE2 -| PLAT; PLAU
- PLAU -> PLG; PLAUR
- PLAT -> PLG
- the complex of Complement component 3b + CFD -> Complement component 3b/Complement factor Bb
- Complement component 3b/Complement factor Bb -> C3
- CFD -> the complex of Complement component 3b + CFB
- CFHR5/125085916 [CFHR1_2_3] -| CFH/125086406 [CFH]
- SERPINC1/SERPINA5 -| Coagulation factor Xa
- the complex of Thrombin + THBD + PROCR -> PROC
- PROC -> APC
- the complex of APC + PROS1 -| Coagulation factor Va; Coagulation factor VIIIa
- A2M -| PLAU
- SERPING1/125105461 [SERPINA1] -| PLAU
- the complex of C4BPA group (C4BPA, C4BPB, 125086028 [CD46], 125086032 [CD46]) + CFI -> Complement component 4b
- Complement component 4b/Complement component 2a/Complement component 3b -> C5
- Complement component 3b/Complement factor Bb -> C5
- the complex of CFI + CFH group (CFH, CR1, 125086406 [CFH], 125086028 [CD46], 125086032 [CD46]) -> Complement component 3b
- Complement component 3b -> CR1
- SERPINC1 group (SERPINC1, SERPINA5, SERPIND1, SERPINE2) -| Thrombin
- A2M -| Thrombin
- A2M -| Plasmin
- SERPINF2 group (SERPINF2, SERPINE2, SERPING1, 125105461 [SERPINA1]) -| Plasmin
- 125087786 [CD59] -| Complement component 5b
- the complex of CFI + CR1 -> Complement iC3b
- Complement iC3b -> CR1; ITGAM/ITGB2; ITGAX/ITGB2
- CLU -| Complement component 5b
- VTN -| the complex of C6 group (C6, C7, C8A, C8B, C8G, C9) + Complement component 5b

Genes:
- CPB2 (125096446): carboxypeptidase B2-like isoform X1 [K01300; EC 3.4.17.20]
- F2 (125078525): prothrombin [K01313; EC 3.4.21.5]
- F10 (125094856): coagulation factor X-like [K01314; EC 3.4.21.6]
- PLG (125102241): plasminogen [K01315; EC 3.4.21.7]
- F7 (125094855): coagulation factor VII-like isoform X1 [K01320; EC 3.4.21.21]
- F9 (125092370): coagulation factor IX [K01321; EC 3.4.21.22]
- F11 (125092307): coagulation factor XI [K01323; EC 3.4.21.27]
- KLKB1 (125093973): plasma kallikrein-like [K01324; EC 3.4.21.34]
- F12 (125100999): coagulation factor XII-like [K01328; EC 3.4.21.38]
- C1R (125106219): complement C1r subcomponent [K01330; EC 3.4.21.41]
- C1S (125106220): complement C1s subcomponent-like [K01331; EC 3.4.21.42]
- C2 (125101523): LOW QUALITY PROTEIN: complement C2-like [K01332; EC 3.4.21.43]
- CFI (125093278): complement factor I-like isoform X1 [K01333; EC 3.4.21.45]
- CFD (125087404): complement factor D-like isoform X1 [K01334; EC 3.4.21.46]
- CFB (125101522): complement factor B-like [K01335; EC 3.4.21.47]
- PLAT (125092797): tissue-type plasminogen activator-like [K01343; EC 3.4.21.68]
- PROC (125096068): vitamin K-dependent protein C isoform X1 [K01344; EC 3.4.21.69]
- PLAU (125084356): urokinase-type plasminogen activator-like [K01348; EC 3.4.21.73]
- KNG1 (125101886): kininogen-2-like isoform X1 [K03898]
- F8 (125091564): coagulation factor VIII [K03899]
- VWF (125106168): von Willebrand factor-like [K03900]
- F3 (125098755): tissue factor-like isoform X1 [K03901]
- F5 (125085992): coagulation factor V (labile factor) [K03902]
- FGA (125093121): fibrinogen alpha chain-like [K03903]
- FGB (125093122): fibrinogen beta chain [K03904]
- FGG (125093120): fibrinogen gamma chain isoform X1 [K03905]
- F13B (125086418): coagulation factor XIII B polypeptide [K03906]
- THBD (125109432): thrombomodulin-like [K03907]
- PROS1 (125095887): protein S [K03908]
- TFPI (125095218): tissue factor pathway inhibitor-like isoform X1 [K03909]
- A2M (125107699): alpha-2-macroglobulin-like [K03910]
- SERPINC1 (125085698): antithrombin-III [K03911]
- SERPIND1 (125082544): heparin cofactor 2 [K03912]
- SERPINA5 (125105406): plasma serine protease inhibitor-like isoform X1 [K03913]
- F2R (125100525): coagulation factor II (thrombin) receptor [K03914]
- BDKRB1 (125105617): bradykinin receptor B1 [K03915]
- BDKRB2 (125105616): bradykinin receptor B2 [K03916]
- F13A1 (125102883): coagulation factor XIII A chain [K03917; EC 2.3.2.13]
- SERPINE1 (125090991): plasminogen activator inhibitor 1 [K03982]
- SERPINF2 (125087204): alpha-2-antiplasmin [K03983]
- 125105461: alpha-1-antitrypsin-like [K03984]
- PLAUR (125089752): urokinase plasminogen activator surface receptor-like isoform X1 [K03985]
- C1QA (125099089): complement C1q subcomponent subunit A-like [K03986]
- C1QB (125098971): complement C1q subcomponent subunit B-like [K03987]
- C1QC (125099038): complement C1q subcomponent subunit C-like [K03988]
- 125101520: complement C4-A-like [K03989]
- C3 (125086252): complement C3-like isoform X1 [K03990]
- MBL2 (125085160): LOW QUALITY PROTEIN: mannose-binding protein A-like [K03991]
- MASP1 (125101939): mannan-binding lectin serine protease 1 [K03992; EC 3.4.21.-]
- MASP2 (125097951): mannan-binding lectin serine protease 2 isoform X1 [K03993; EC 3.4.21.104]
- C5 (125083237): complement component 5 [K03994]
- C6 (125100733): complement component 6 [K03995]
- C7 (125100097): complement component 7 [K03996]
- C8A (125099083): complement component 8 subunit alpha [K03997]
- C8B (125099065): complement component 8 subunit beta [K03998]
- C8G (125083614): complement component 8 subunit gamma [K03999]
- C9 (125100734): complement component 9 [K04000]
- SERPING1 (125079549): plasma protease C1 inhibitor-like [K04001]
- C4BPA (125086308): complement component 4 binding protein alpha [K04002]
- C4BPB (125086442): complement component 4 binding protein beta [K04003]
- CFH (125086405): complement factor H-like isoform X1 [K04004]
- 125086406: complement factor H-like [K04004]
- CD55 (125085855): complement decay-accelerating factor-like isoform X1 [K04006]
- 125086028: membrane cofactor protein-like isoform X1 [K04007]
- 125086032: membrane cofactor protein-like [K04007]
- 125087786: CD59 glycoprotein-like [K04008]
- C3AR1 (125106704): C3a anaphylatoxin chemotactic receptor [K04009]
- C5AR1 (125089890): C5a anaphylatoxin chemotactic receptor 1-like [K04010]
- CR1 (125086031): LOW QUALITY PROTEIN: complement receptor type 1-like [K04011]
- F2RL2 (125099951): coagulation factor II (thrombin) receptor-like 2 [K04235]
- F2RL3 (125091296): coagulation factor II (thrombin) receptor-like 3 [K04236]
- VTN (125087559): vitronectin-like [K06251]
- ITGAM (125091026): integrin alpha-M-like isoform X1 [K06461]
- ITGAX (125090666): integrin alpha-X-like isoform X1 [K06462]
- ITGB2 (125093301): integrin beta-2-like isoform X1 [K06464]
- PROCR (125108977): endothelial protein C receptor-like [K06557]
- SERPINE2 (125095412): glia-derived nexin [K16643]
- CLU (125092969): clusterin [K17252]
- 125085916: complement factor H-related protein 1/2/3 [K23815]
- CFHR5 (125086062): complement factor H-related protein 5 [K23817]
- ADTRP (125103172): androgen-dependent TFPI-regulating protein [K29010]

The pathway described above: Complement and coagulation cascades - Lutra lutra (Eurasian river otter)
KEGG pathway llv04610
Class: Organismal Systems > Immune system
